Protoheme biosynthesis in Cuscuta campestris

Class: Porphyrin-containing compound metabolism. Proteins placed by automatic annotation (unreviewed entries).

Sub-pathway: protoheme from protoporphyrin-IX
Step 1 of 1: protoporphyrin ferrochelatase (EC 4.98.1.1). Genes: CCAM_LOCUS2586 (A0A484K5I8), CCAM_LOCUS5342 (A0A484KNB5), CCAM_LOCUS26484 (A0A484M9K7)
  heme b + 2 H(+) = protoporphyrin IX + Fe(2+) [RHEA:22584]
